Folate biosynthesis - Staphylococcus debuckii
KEGG pathway sdb00790
Organism: Staphylococcus debuckii (Prokaryotes > Bacteria > Bacilli > Staphylococcus)
Derived from the reference map by orthology, which does not show that the pathway is active here.
Class: Metabolism > Metabolism of cofactors and vitamins

[PreQ1 biosynthesis, GTP => 7-Aminomethyl-7-deazaguanine (module M00988, complete in this genome)]
1) GTP => Formamidopyrimidine nucleoside triphosphate. GTP + H2O <=> Formamidopyrimidine nucleoside triphosphate (R00428, EC 3.5.4.16). Catalysed by GTP cyclohydrolase IB: CNQ82_12825.
2) Formamidopyrimidine nucleoside triphosphate => 2,5-Diaminopyrimidine nucleoside triphosphate. Formamidopyrimidine nucleoside triphosphate + H2O <=> 2,5-Diaminopyrimidine nucleoside triphosphate + Formate (R05046, EC 3.5.4.16). Catalysed by GTP cyclohydrolase IB: CNQ82_12825.
3) 2,5-Diaminopyrimidine nucleoside triphosphate <=> 2,5-Diamino-6-(5'-triphosphoryl-3',4'-trihydroxy-2'-oxopentyl)-amino-4-oxopyrimidine (R05048, EC 3.5.4.16). Catalysed by GTP cyclohydrolase IB: CNQ82_12825.
4) 2,5-Diamino-6-(5'-triphosphoryl-3',4'-trihydroxy-2'-oxopentyl)-amino-4-oxopyrimidine => 7,8-Dihydroneopterin 3'-triphosphate. 7,8-Dihydroneopterin 3'-triphosphate + H2O <=> 2,5-Diamino-6-(5'-triphosphoryl-3',4'-trihydroxy-2'-oxopentyl)-amino-4-oxopyrimidine (R04639, EC 3.5.4.16). Catalysed by GTP cyclohydrolase IB: CNQ82_12825.
5) 7,8-Dihydroneopterin 3'-triphosphate => 6-Carboxy-5,6,7,8-tetrahydropterin. 7,8-Dihydroneopterin 3'-triphosphate + H2O <=> 6-Carboxy-5,6,7,8-tetrahydropterin + Acetaldehyde + Triphosphate (R09959, EC 4.1.2.50). Catalysed by 6-pyruvoyltetrahydropterin/6-carboxytetrahydropterin synthase: queD (CNQ82_03475).
6) 6-Carboxy-5,6,7,8-tetrahydropterin => 7-Carboxy-7-carbaguanine. 6-Carboxy-5,6,7,8-tetrahydropterin <=> 7-Carboxy-7-carbaguanine + Ammonia (R10002, EC 4.3.99.3). Catalysed by 7-carboxy-7-deazaguanine synthase: queE (CNQ82_03470).
7) 7-Carboxy-7-carbaguanine => 7-Cyano-7-carbaguanine. 2 ATP + Ammonia + 7-Carboxy-7-carbaguanine <=> 2 AMP + 2 Diphosphate + 7-Cyano-7-carbaguanine (R09978, EC 6.3.4.20). Catalysed by 7-cyano-7-deazaguanine synthase: queC (CNQ82_03480).
8) 7-Cyano-7-carbaguanine => 7-Aminomethyl-7-carbaguanine. 7-Aminomethyl-7-carbaguanine + 2 NADP+ <=> 7-Cyano-7-carbaguanine + 2 NADPH + 2 H+ (R07605, EC 1.7.1.13). Catalysed by 7-cyano-7-deazaguanine reductase: queF (CNQ82_03565).

[Molybdenum cofactor biosynthesis, GTP => molybdenum cofactor (module M00880, complete in this genome)]
1) GTP => (8S)-3',8-Cyclo-7,8-dihydroguanosine 5'-triphosphate. GTP + S-Adenosyl-L-methionine + Reduced acceptor <=> (8S)-3',8-Cyclo-7,8-dihydroguanosine 5'-triphosphate + 5'-Deoxyadenosine + L-Methionine + Acceptor (R09394, EC 4.1.99.22). Catalysed by GTP 3',8-cyclase: moaA (CNQ82_10795).
2) (8S)-3',8-Cyclo-7,8-dihydroguanosine 5'-triphosphate => Precursor Z. (8S)-3',8-Cyclo-7,8-dihydroguanosine 5'-triphosphate + H2O <=> Precursor Z + Diphosphate (R11372, EC 4.6.1.17). Catalysed by cyclic pyranopterin monophosphate synthase: moaC (CNQ82_10825).
3) Precursor Z => Molybdopterin. Precursor Z + 2 Thiocarboxy-[sulfur-carrier protein] <=> Molybdopterin + 2 Sulfur-carrier protein (R09395, EC 2.8.1.12). Catalysed by molybdopterin synthase catalytic subunit: CNQ82_10810.
4) Molybdopterin => Adenylated molybdopterin. ATP + Molybdopterin <=> Diphosphate + Adenylated molybdopterin (R09726, EC 2.7.7.75). Catalysed by molybdopterin adenylyltransferase: CNQ82_10830.
5) Adenylated molybdopterin => Molybdoenzyme molybdenum cofactor. Adenylated molybdopterin + Molybdate <=> Molybdoenzyme molybdenum cofactor + AMP + H2O (R09735, EC 2.10.1.1). Catalysed by molybdopterin molybdotransferase: CNQ82_10820.

[Tetrahydrofolate biosynthesis, GTP => THF (module M00126, partly present)]
1) GTP => Formamidopyrimidine nucleoside triphosphate. Reaction R00428 (CNQ82_12825), as in step 1 of module M00988.
2) Formamidopyrimidine nucleoside triphosphate => 2,5-Diaminopyrimidine nucleoside triphosphate. Reaction R05046 (CNQ82_12825), as in step 2 of module M00988.
3) 2,5-Diaminopyrimidine nucleoside triphosphate => 2,5-Diamino-6-(5'-triphosphoryl-3',4'-trihydroxy-2'-oxopentyl)-amino-4-oxopyrimidine. Reaction R05048 (CNQ82_12825), as in step 3 of module M00988.
4) 2,5-Diamino-6-(5'-triphosphoryl-3',4'-trihydroxy-2'-oxopentyl)-amino-4-oxopyrimidine => 7,8-Dihydroneopterin 3'-triphosphate. Reaction R04639 (CNQ82_12825), as in step 4 of module M00988.
5) 7,8-Dihydroneopterin 3'-triphosphate => Dihydroneopterin phosphate. Reaction R04638. No gene is listed for this step.
6) Dihydroneopterin phosphate => 7,8-Dihydroneopterin. Reaction R04621. No gene is listed for this step.
7) 7,8-Dihydroneopterin => 6-(Hydroxymethyl)-7,8-dihydropterin. 7,8-Dihydroneopterin <=> Glycolaldehyde + 6-(Hydroxymethyl)-7,8-dihydropterin (R03504, EC 4.1.2.25). Catalysed by 7,8-dihydroneopterin aldolase/epimerase/oxygenase: folB (CNQ82_00255).
8) 6-(Hydroxymethyl)-7,8-dihydropterin => 6-Hydroxymethyl-7,8-dihydropterin diphosphate. ATP + 6-(Hydroxymethyl)-7,8-dihydropterin <=> AMP + 6-Hydroxymethyl-7,8-dihydropterin diphosphate (R03503, EC 2.7.6.3). Catalysed by 2-amino-4-hydroxy-6-hydroxymethyldihydropteridine diphosphokinase: folK (CNQ82_00250).
9) From the product of step 7: 6-(Hydroxymethyl)-7,8-dihydropterin => Dihydropteroate. 6-(Hydroxymethyl)-7,8-dihydropterin + 4-Aminobenzoate <=> Dihydropteroate + H2O (R03066, EC 2.5.1.15). Catalysed by dihydropteroate synthase: folP (CNQ82_00260).
10) From the product of step 8: 6-Hydroxymethyl-7,8-dihydropterin diphosphate => Dihydropteroate. 6-Hydroxymethyl-7,8-dihydropterin diphosphate + 4-Aminobenzoate <=> Diphosphate + Dihydropteroate (R03067, EC 2.5.1.15). Catalysed by dihydropteroate synthase: folP.
11) Dihydropteroate => Dihydrofolate. ATP + Dihydropteroate + L-Glutamate <=> ADP + Orthophosphate + Dihydrofolate (R02237, EC 6.3.2.12, 6.3.2.17). Catalysed by dihydrofolate synthase / folylpolyglutamate synthase: CNQ82_08150.
12) Dihydrofolate <=> Tetrahydrofolate. Tetrahydrofolate + NAD+ <=> Dihydrofolate + NADH + H+ (R00936, EC 1.5.1.3). Catalysed by dihydrofolate reductase: CNQ82_07180. Alternatively: Tetrahydrofolate + NADP+ <=> Dihydrofolate + NADPH + H+ (R00939, EC 1.5.1.3). Catalysed by dihydrofolate reductase: CNQ82_07180.

[Further reactions]
- GTP => 2,5-Diamino-6-(5-phospho-D-ribosylamino)pyrimidin-4(3H)-one. GTP + 4 H2O <=> Formate + 2,5-Diamino-6-(5-phospho-D-ribosylamino)pyrimidin-4(3H)-one + 2 Orthophosphate (R00425, EC 3.5.4.25). Catalysed by 3,4-dihydroxy 2-butanone 4-phosphate synthase / GTP cyclohydrolase II: ribA (CNQ82_08650).
- 7,8-Dihydroneopterin 3'-triphosphate => 6-Pyruvoyltetrahydropterin. 7,8-Dihydroneopterin 3'-triphosphate <=> 6-Pyruvoyltetrahydropterin + Triphosphate (R04286, EC 4.2.3.12). Catalysed by 6-pyruvoyltetrahydropterin/6-carboxytetrahydropterin synthase: queD.
- 7,8-Dihydroneopterin => 7,8-Dihydroxanthopterin. 7,8-Dihydroneopterin + Oxygen <=> 7,8-Dihydroxanthopterin + Formate + Glycolaldehyde (R11037, EC 1.13.11.81). Catalysed by 7,8-dihydroneopterin aldolase/epimerase/oxygenase: folB.
- 7,8-Dihydroneopterin <=> 7,8-Dihydromonapterin (R11073, EC 5.1.99.8). Catalysed by 7,8-dihydroneopterin aldolase/epimerase/oxygenase: folB.
- Dihydrofolate <=> Folate. Dihydrofolate + NAD+ <=> Folate + NADH + H+ (R02235, EC 1.5.1.3). Catalysed by dihydrofolate reductase: CNQ82_07180.
- Folate => Tetrahydrofolate. Tetrahydrofolate + 2 NAD+ <=> Folate + 2 NADH + 2 H+ (R00937, EC 1.5.1.3). Catalysed by dihydrofolate reductase: CNQ82_07180.
- Tetrahydrofolate <=> THF-L-glutamate. ATP + Tetrahydrofolate + L-Glutamate <=> ADP + Orthophosphate + THF-L-glutamate (R00942, EC 6.3.2.17). Catalysed by dihydrofolate synthase / folylpolyglutamate synthase: CNQ82_08150.
- Folate => Tetrahydrofolate. Tetrahydrofolate + 2 NADP+ <=> Folate + 2 NADPH + 2 H+ (R00940, EC 1.5.1.3). Catalysed by dihydrofolate reductase: CNQ82_07180.
- Dihydrofolate <=> Folate. Dihydrofolate + NADP+ <=> Folate + NADPH + H+ (R02236, EC 1.5.1.3). Catalysed by dihydrofolate reductase: CNQ82_07180.
- 7,8-Dihydrobiopterin => Tetrahydrobiopterin. Tetrahydrobiopterin + NADP+ <=> 7,8-Dihydrobiopterin + NADPH + H+ (R11765, EC 1.5.1.3). Catalysed by dihydrofolate reductase: CNQ82_07180.
- Molybdoenzyme molybdenum cofactor => Guanylyl molybdenum cofactor. Molybdoenzyme molybdenum cofactor + GTP <=> Guanylyl molybdenum cofactor + Diphosphate (R11581, EC 2.7.7.77). Catalysed by molybdenum cofactor guanylyltransferase: mobA (CNQ82_10800).
- Chorismate => 4-Amino-4-deoxychorismate. Chorismate + L-Glutamine <=> 4-Amino-4-deoxychorismate + L-Glutamate (R01716, EC 2.6.1.85). Catalysed by para-aminobenzoate synthetase component II: CNQ82_03485; para-aminobenzoate synthetase component I: CNQ82_03490.
- 4-Amino-4-deoxychorismate => 4-Aminobenzoate. 4-Amino-4-deoxychorismate <=> 4-Aminobenzoate + Pyruvate (R05553, EC 4.1.3.38). Catalysed by 4-amino-4-deoxychorismate lyase: CNQ82_03495.
- THF-polyglutamate <=> THF-polyglutamate. ATP + THF-polyglutamate(n) + L-Glutamate <=> ADP + Orthophosphate + THF-polyglutamate(n+1) (R04241, EC 6.3.2.17). Catalysed by dihydrofolate synthase / folylpolyglutamate synthase: CNQ82_08150.

[Modules complete in this genome]
- Molybdenum cofactor biosynthesis, GTP => molybdenum cofactor (M00880)
- PreQ1 biosynthesis, GTP => 7-Aminomethyl-7-deazaguanine (M00988)
